Galactose metabolism in Rhodotorula taiwanensis

Class: Carbohydrate metabolism. Proteins placed by automatic annotation (unreviewed entries).

Member: UDP-glucose--hexose-1-phosphate uridylyltransferase (EC 2.7.7.12). Genes: BMF94_3832 (A0A2S5B8Q2)
  alpha-D-galactose 1-phosphate + UDP-alpha-D-glucose = alpha-D-glucose 1-phosphate + UDP-alpha-D-galactose [RHEA:13989]
Member: UDP-glucose 4-epimerase (EC 5.1.3.2). Genes: BMF94_4308 (A0A2S5B6S7)
  UDP-alpha-D-glucose = UDP-alpha-D-galactose [RHEA:22168]
